A KEGG organism pathway
Organism: Corynebacterium guangdongense (Prokaryotes > Bacteria > Actinomycetota > Corynebacterium)
The steps and any description are KEGG's general ones. This genome's genes are matched to them by orthology.

Reaction sequence 1
1) 5-Phospho-alpha-D-ribose 1-diphosphate <=> 1-(5-Phospho-D-ribosyl)-ATP. 1-(5-Phospho-D-ribosyl)-ATP + Diphosphate <=> ATP + 5-Phospho-alpha-D-ribose 1-diphosphate (R01071, EC 2.4.2.17). Catalysed by ATP phosphoribosyltransferase: hisG (CGUA_06715).
2) 1-(5-Phospho-D-ribosyl)-ATP => Phosphoribosyl-AMP. 1-(5-Phospho-D-ribosyl)-ATP + H2O <=> Phosphoribosyl-AMP + Diphosphate (R04035, EC 3.6.1.31). Catalysed by phosphoribosyl-ATP pyrophosphohydrolase: hisE (CGUA_06720).
3) Phosphoribosyl-AMP => 5-(5-Phospho-D-ribosylaminoformimino)-1-(5-phosphoribosyl)-imidazole-4-carboxamide. Phosphoribosyl-AMP + H2O <=> 5-(5-Phospho-D-ribosylaminoformimino)-1-(5-phosphoribosyl)-imidazole-4-carboxamide (R04037, EC 3.5.4.19). Catalysed by phosphoribosyl-AMP cyclohydrolase: CGUA_08395.
4) 5-(5-Phospho-D-ribosylaminoformimino)-1-(5-phosphoribosyl)-imidazole-4-carboxamide <=> N-(5'-Phospho-D-1'-ribulosylformimino)-5-amino-1-(5''-phospho-D-ribosyl)-4-imidazolecarboxamide (R04640, EC 5.3.1.16). Catalysed by phosphoribosyl isomerase A: hisA (CGUA_08410).
5) N-(5'-Phospho-D-1'-ribulosylformimino)-5-amino-1-(5''-phospho-D-ribosyl)-4-imidazolecarboxamide => D-erythro-1-(Imidazol-4-yl)glycerol 3-phosphate. N-(5'-Phospho-D-1'-ribulosylformimino)-5-amino-1-(5''-phospho-D-ribosyl)-4-imidazolecarboxamide + L-Glutamine <=> D-erythro-1-(Imidazol-4-yl)glycerol 3-phosphate + 1-(5'-Phosphoribosyl)-5-amino-4-imidazolecarboxamide + L-Glutamate (R04558, EC 4.3.2.10). Catalysed by imidazole glycerol-phosphate synthase subunit HisF: hisF (CGUA_08400); imidazole glycerol-phosphate synthase subunit HisH: hisH (CGUA_08445).
6) D-erythro-1-(Imidazol-4-yl)glycerol 3-phosphate => 3-(Imidazol-4-yl)-2-oxopropyl phosphate. D-erythro-1-(Imidazol-4-yl)glycerol 3-phosphate <=> 3-(Imidazol-4-yl)-2-oxopropyl phosphate + H2O (R03457, EC 4.2.1.19). Catalysed by imidazoleglycerol-phosphate dehydratase: hisB (CGUA_08460).
7) 3-(Imidazol-4-yl)-2-oxopropyl phosphate <=> L-Histidinol phosphate. L-Histidinol phosphate + 2-Oxoglutarate <=> 3-(Imidazol-4-yl)-2-oxopropyl phosphate + L-Glutamate (R03243, EC 2.6.1.9). Catalysed by histidinol-phosphate aminotransferase: pat (CGUA_00820), hisC (CGUA_08465).
8) L-Histidinol phosphate => L-Histidinol. L-Histidinol phosphate + H2O <=> L-Histidinol + Orthophosphate (R03013, EC 3.1.3.15). Catalysed by histidinol-phosphatase: hisN (CGUA_03650).
9) L-Histidinol => L-Histidinal. L-Histidinol + NAD+ <=> L-Histidinal + NADH + H+ (R03012, EC 1.1.1.23). Catalysed by histidinol dehydrogenase: hisD (CGUA_08470).
10) L-Histidinal => L-Histidine. L-Histidinal + H2O + NAD+ <=> L-Histidine + NADH + H+ (R01163, EC 1.1.1.23). Catalysed by histidinol dehydrogenase: hisD.

Further reactions
Imidazole-4-acetaldehyde => Imidazole-4-acetate. Imidazole-4-acetaldehyde + NAD+ + H2O <=> Imidazole-4-acetate + NADH + H+ (R04065, EC 1.2.1.3). Catalysed by aldehyde dehydrogenase (NAD+): yfmT1 (CGUA_09380), geoB (CGUA_10395).

This pathway is Histidine metabolism - Corynebacterium guangdongense.
KEGG pathway cgf00340
Class: Metabolism > Amino acid metabolism

Modules complete in this genome
Histidine biosynthesis, PRPP => histidine (M00026)
